UMP biosynthesis via de novo pathway in Methanolobus halotolerans

Class: Pyrimidine metabolism. Proteins placed by automatic annotation (unreviewed entries).

Sub-pathway: (S)-dihydroorotate from bicarbonate
Step 1 of 3: carbamoyl-phosphate synthase (glutamine-hydrolyzing) (EC 6.3.5.5); glutaminase (EC 3.5.1.2). Genes: carA (CUN85_10480, A0A4E0Q3J0), carA (CUN85_06625, A0A4E0QZZ5)
  hydrogencarbonate + L-glutamine + 2 ATP + H2O = carbamoyl phosphate + L-glutamate + 2 ADP + phosphate + 2 H(+) [RHEA:18633]
  L-glutamine + H2O = L-glutamate + NH4(+) [RHEA:15889]
Step 1 of 3: carbamoyl-phosphate synthase (glutamine-hydrolyzing) (EC 6.3.5.5); carbamoyl-phosphate synthase (ammonia) (EC 6.3.4.16). Genes: carB (CUN85_06630, A0A4E0Q5N9)
  hydrogencarbonate + L-glutamine + 2 ATP + H2O = carbamoyl phosphate + L-glutamate + 2 ADP + phosphate + 2 H(+) [RHEA:18633]
  hydrogencarbonate + NH4(+) + 2 ATP = carbamoyl phosphate + 2 ADP + phosphate + 2 H(+) [RHEA:18029]
Step 2 of 3: aspartate carbamoyltransferase (EC 2.1.3.2). Genes: pyrB (CUN85_05325, A0A4E0Q6B5)
  carbamoyl phosphate + L-aspartate = N-carbamoyl-L-aspartate + phosphate + H(+) [RHEA:20013]
Step 3 of 3: dihydroorotase (EC 3.5.2.3). Genes: pyrC (CUN85_12500, A0A4E0PUG3)
  (S)-dihydroorotate + H2O = N-carbamoyl-L-aspartate + H(+) [RHEA:24296]

Sub-pathway: orotate from (S)-dihydroorotate (NAD(+) route)
Step 1 of 1: dihydroorotate dehydrogenase (NAD(+)) (EC 1.3.1.14). Genes: pyrD (CUN85_03605, A0A4E0PYI2)
  (S)-dihydroorotate + NAD(+) = orotate + NADH + H(+) [RHEA:13513]
  (S)-dihydroorotate + A = orotate + AH2 [RHEA:18073]

Sub-pathway: UMP from orotate
Step 1 of 2: orotate phosphoribosyltransferase (EC 2.4.2.10). Genes: pyrE (CUN85_09310, A0A4E0PW35)
  orotidine 5'-phosphate + diphosphate = orotate + 5-phospho-alpha-D-ribose 1-diphosphate [RHEA:10380]
Step 2 of 2: orotidine-5'-phosphate decarboxylase (EC 4.1.1.23). Genes: pyrF (CUN85_00625, A0A4E0Q2I4)
  orotidine 5'-phosphate + H(+) = UMP + CO2 [RHEA:11596]
